# Fatty acid degradation - Candidatus Desulfobacillus denitrificans
KEGG pathway ddz00071
Organism: Candidatus Desulfobacillus denitrificans (Prokaryotes > Bacteria > Betaproteobacteria > Desulfobacillus)
The steps and any description are KEGG's general ones. This genome's genes are matched to them by orthology.
Class: Metabolism > Lipid metabolism

## beta-Oxidation (module M00087, complete in this genome)
(1) Palmitoyl-CoA => trans-Hexadec-2-enoyl-CoA. Palmitoyl-CoA + FAD <=> trans-Hexadec-2-enoyl-CoA + FADH2 (R01279, EC 1.3.8.7, 1.3.8.8, 1.3.99.-). Catalysed by acyl-CoA dehydrogenase: DSYM_13850, DSYM_23690, DSYM_01640; long-chain-acyl-CoA dehydrogenase: DSYM_01920; acyl-CoA dehydrogenase: DSYM_26140.
(2) trans-Hexadec-2-enoyl-CoA <=> (S)-3-Hydroxyhexadecanoyl-CoA. (S)-3-Hydroxyhexadecanoyl-CoA <=> trans-Hexadec-2-enoyl-CoA + H2O (R04738, EC 4.2.1.17). Catalysed by enoyl-CoA hydratase: DSYM_05880; 3-hydroxyacyl-CoA dehydrogenase / enoyl-CoA hydratase / 3-hydroxybutyryl-CoA epimerase: DSYM_26110, DSYM_01900.
(3) (S)-3-Hydroxyhexadecanoyl-CoA <=> 3-Oxopalmitoyl-CoA. (S)-3-Hydroxyhexadecanoyl-CoA + NAD+ <=> 3-Oxopalmitoyl-CoA + NADH + H+ (R04737, EC 1.1.1.35). Catalysed by 3-hydroxyacyl-CoA dehydrogenase / enoyl-CoA hydratase / 3-hydroxybutyryl-CoA epimerase: DSYM_26110, DSYM_01900; 3-hydroxyacyl-CoA dehydrogenase: DSYM_13780, DSYM_23750.
(4) 3-Oxopalmitoyl-CoA <=> Tetradecanoyl-CoA + Acetyl-CoA. Tetradecanoyl-CoA + Acetyl-CoA <=> CoA + 3-Oxopalmitoyl-CoA (R03991, EC 2.3.1.16). Catalysed by acetyl-CoA acyltransferase: DSYM_16380, DSYM_23740.
(5) Tetradecanoyl-CoA => trans-Tetradec-2-enoyl-CoA. Tetradecanoyl-CoA + FAD <=> trans-Tetradec-2-enoyl-CoA + FADH2 (R03990, EC 1.3.8.7, 1.3.8.8, 1.3.99.-). Catalysed by acyl-CoA dehydrogenase: DSYM_13850, DSYM_23690, DSYM_01640; long-chain-acyl-CoA dehydrogenase: DSYM_01920; acyl-CoA dehydrogenase: DSYM_26140.
(6) trans-Tetradec-2-enoyl-CoA <=> (S)-3-Hydroxytetradecanoyl-CoA. (S)-3-Hydroxytetradecanoyl-CoA <=> trans-Tetradec-2-enoyl-CoA + H2O (R04740, EC 4.2.1.17). Catalysed by enoyl-CoA hydratase: DSYM_05880; 3-hydroxyacyl-CoA dehydrogenase / enoyl-CoA hydratase / 3-hydroxybutyryl-CoA epimerase: DSYM_26110, DSYM_01900.
(7) (S)-3-Hydroxytetradecanoyl-CoA <=> 3-Oxotetradecanoyl-CoA. (S)-3-Hydroxytetradecanoyl-CoA + NAD+ <=> 3-Oxotetradecanoyl-CoA + NADH (R04739, EC 1.1.1.35). Catalysed by 3-hydroxyacyl-CoA dehydrogenase / enoyl-CoA hydratase / 3-hydroxybutyryl-CoA epimerase: DSYM_26110, DSYM_01900; 3-hydroxyacyl-CoA dehydrogenase: DSYM_13780, DSYM_23750.
(8) 3-Oxotetradecanoyl-CoA <=> Lauroyl-CoA + Acetyl-CoA. Lauroyl-CoA + Acetyl-CoA <=> CoA + 3-Oxotetradecanoyl-CoA (R03858, EC 2.3.1.16). Catalysed by acetyl-CoA acyltransferase: DSYM_16380, DSYM_23740.
(9) Lauroyl-CoA => 2-trans-Dodecenoyl-CoA. Lauroyl-CoA + FAD <=> 2-trans-Dodecenoyl-CoA + FADH2 (R03857, EC 1.3.8.7, 1.3.8.8, 1.3.99.-). Catalysed by acyl-CoA dehydrogenase: DSYM_13850, DSYM_23690, DSYM_01640; long-chain-acyl-CoA dehydrogenase: DSYM_01920; acyl-CoA dehydrogenase: DSYM_26140.
(10) 2-trans-Dodecenoyl-CoA <=> (S)-3-Hydroxydodecanoyl-CoA. (S)-3-Hydroxydodecanoyl-CoA <=> 2-trans-Dodecenoyl-CoA + H2O (R04170, EC 4.2.1.17). Catalysed by enoyl-CoA hydratase: DSYM_05880; 3-hydroxyacyl-CoA dehydrogenase / enoyl-CoA hydratase / 3-hydroxybutyryl-CoA epimerase: DSYM_26110, DSYM_01900.
(11) (S)-3-Hydroxydodecanoyl-CoA <=> 3-Oxododecanoyl-CoA. (S)-3-Hydroxydodecanoyl-CoA + NAD+ <=> 3-Oxododecanoyl-CoA + NADH + H+ (R04741, EC 1.1.1.35). Catalysed by 3-hydroxyacyl-CoA dehydrogenase / enoyl-CoA hydratase / 3-hydroxybutyryl-CoA epimerase: DSYM_26110, DSYM_01900; 3-hydroxyacyl-CoA dehydrogenase: DSYM_13780, DSYM_23750.
(12) 3-Oxododecanoyl-CoA <=> Decanoyl-CoA + Acetyl-CoA. Decanoyl-CoA + Acetyl-CoA <=> CoA + 3-Oxododecanoyl-CoA (R04742, EC 2.3.1.16). Catalysed by acetyl-CoA acyltransferase: DSYM_16380, DSYM_23740.
(13) Decanoyl-CoA => trans-Dec-2-enoyl-CoA. Decanoyl-CoA + FAD <=> trans-Dec-2-enoyl-CoA + FADH2 (R04754, EC 1.3.8.7, 1.3.8.8, 1.3.99.-). Catalysed by acyl-CoA dehydrogenase: DSYM_13850, DSYM_23690, DSYM_01640; long-chain-acyl-CoA dehydrogenase: DSYM_01920; acyl-CoA dehydrogenase: DSYM_26140.
(14) trans-Dec-2-enoyl-CoA <=> (S)-Hydroxydecanoyl-CoA. (S)-Hydroxydecanoyl-CoA <=> trans-Dec-2-enoyl-CoA + H2O (R04744, EC 4.2.1.17). Catalysed by enoyl-CoA hydratase: DSYM_05880; 3-hydroxyacyl-CoA dehydrogenase / enoyl-CoA hydratase / 3-hydroxybutyryl-CoA epimerase: DSYM_26110, DSYM_01900.
(15) (S)-Hydroxydecanoyl-CoA <=> 3-Oxodecanoyl-CoA. (S)-Hydroxydecanoyl-CoA + NAD+ <=> 3-Oxodecanoyl-CoA + NADH + H+ (R04743, EC 1.1.1.35). Catalysed by 3-hydroxyacyl-CoA dehydrogenase: DSYM_13780, DSYM_23750.
(16) 3-Oxodecanoyl-CoA <=> Octanoyl-CoA + Acetyl-CoA. Octanoyl-CoA + Acetyl-CoA <=> CoA + 3-Oxodecanoyl-CoA (R03778, EC 2.3.1.16). Catalysed by acetyl-CoA acyltransferase: DSYM_16380, DSYM_23740.
(17) Octanoyl-CoA => trans-Oct-2-enoyl-CoA. Octanoyl-CoA + FAD <=> trans-Oct-2-enoyl-CoA + FADH2 (R03777, EC 1.3.8.7, 1.3.8.8, 1.3.99.-). Catalysed by acyl-CoA dehydrogenase: DSYM_13850, DSYM_23690, DSYM_01640; long-chain-acyl-CoA dehydrogenase: DSYM_01920; acyl-CoA dehydrogenase: DSYM_26140.
(18) trans-Oct-2-enoyl-CoA <=> (S)-3-Hydroxyoctanoyl-CoA. (S)-3-Hydroxyoctanoyl-CoA <=> trans-Oct-2-enoyl-CoA + H2O (R04746, EC 4.2.1.17). Catalysed by enoyl-CoA hydratase: DSYM_05880; 3-hydroxyacyl-CoA dehydrogenase / enoyl-CoA hydratase / 3-hydroxybutyryl-CoA epimerase: DSYM_26110, DSYM_01900.
(19) (S)-3-Hydroxyoctanoyl-CoA <=> 3-Oxooctanoyl-CoA. (S)-3-Hydroxyoctanoyl-CoA + NAD+ <=> 3-Oxooctanoyl-CoA + NADH + H+ (R04745, EC 1.1.1.35). Catalysed by 3-hydroxyacyl-CoA dehydrogenase / enoyl-CoA hydratase / 3-hydroxybutyryl-CoA epimerase: DSYM_26110, DSYM_01900; 3-hydroxyacyl-CoA dehydrogenase: DSYM_13780, DSYM_23750.
(20) 3-Oxooctanoyl-CoA <=> Hexanoyl-CoA + Acetyl-CoA. Hexanoyl-CoA + Acetyl-CoA <=> CoA + 3-Oxooctanoyl-CoA (R04747, EC 2.3.1.16). Catalysed by acetyl-CoA acyltransferase: DSYM_16380, DSYM_23740.
(21) Hexanoyl-CoA => trans-Hex-2-enoyl-CoA. Hexanoyl-CoA + FAD <=> trans-Hex-2-enoyl-CoA + FADH2 (R04751, EC 1.3.8.1, 1.3.8.7, 1.3.8.8, 1.3.99.-). Catalysed by butyryl-CoA dehydrogenase: DSYM_29430, DSYM_01670; acyl-CoA dehydrogenase: DSYM_13850, DSYM_23690, DSYM_01640; long-chain-acyl-CoA dehydrogenase: DSYM_01920; acyl-CoA dehydrogenase: DSYM_26140.
(22) trans-Hex-2-enoyl-CoA <=> (S)-Hydroxyhexanoyl-CoA. (S)-Hydroxyhexanoyl-CoA <=> trans-Hex-2-enoyl-CoA + H2O (R04749, EC 4.2.1.17). Catalysed by enoyl-CoA hydratase: DSYM_05880; 3-hydroxyacyl-CoA dehydrogenase / enoyl-CoA hydratase / 3-hydroxybutyryl-CoA epimerase: DSYM_26110, DSYM_01900.
(23) (S)-Hydroxyhexanoyl-CoA <=> 3-Oxohexanoyl-CoA. (S)-Hydroxyhexanoyl-CoA + NAD+ <=> 3-Oxohexanoyl-CoA + NADH + H+ (R04748, EC 1.1.1.35). Catalysed by 3-hydroxyacyl-CoA dehydrogenase / enoyl-CoA hydratase / 3-hydroxybutyryl-CoA epimerase: DSYM_26110, DSYM_01900; 3-hydroxyacyl-CoA dehydrogenase: DSYM_13780, DSYM_23750.
(24) 3-Oxohexanoyl-CoA <=> Butanoyl-CoA + Acetyl-CoA. Acetyl-CoA + Butanoyl-CoA <=> CoA + 3-Oxohexanoyl-CoA (R01177, EC 2.3.1.16, 2.3.1.9). Catalysed by acetyl-CoA C-acetyltransferase: DSYM_10300, DSYM_13790, DSYM_26130, DSYM_29440, DSYM_01910; acetyl-CoA acyltransferase: DSYM_16380, DSYM_23740.
(25) Butanoyl-CoA => Crotonoyl-CoA. Butanoyl-CoA + FAD <=> FADH2 + Crotonoyl-CoA (R01175, EC 1.3.8.1, 1.3.8.7, 1.3.99.-). Catalysed by butyryl-CoA dehydrogenase: DSYM_29430, DSYM_01670; acyl-CoA dehydrogenase: DSYM_13850, DSYM_23690, DSYM_01640; acyl-CoA dehydrogenase: DSYM_26140.
(26) Crotonoyl-CoA <=> (S)-3-Hydroxybutanoyl-CoA. (S)-3-Hydroxybutanoyl-CoA <=> Crotonoyl-CoA + H2O (R03026, EC 4.2.1.17). Catalysed by enoyl-CoA hydratase: DSYM_05880; 3-hydroxyacyl-CoA dehydrogenase / enoyl-CoA hydratase / 3-hydroxybutyryl-CoA epimerase: DSYM_26110, DSYM_01900.
(27) (S)-3-Hydroxybutanoyl-CoA <=> Acetoacetyl-CoA. (S)-3-Hydroxybutanoyl-CoA + NAD+ <=> Acetoacetyl-CoA + NADH + H+ (R01975, EC 1.1.1.35). Catalysed by 3-hydroxyacyl-CoA dehydrogenase / enoyl-CoA hydratase / 3-hydroxybutyryl-CoA epimerase: DSYM_26110, DSYM_01900; 3-hydroxyacyl-CoA dehydrogenase: DSYM_13780, DSYM_23750.
(28) Acetoacetyl-CoA <=> Acetyl-CoA. 2 Acetyl-CoA <=> CoA + Acetoacetyl-CoA (R00238, EC 2.3.1.16, 2.3.1.9). Catalysed by acetyl-CoA C-acetyltransferase: DSYM_10300, DSYM_13790, DSYM_26130, DSYM_29440, DSYM_01910; acetyl-CoA acyltransferase: DSYM_16380, DSYM_23740.

## Further reactions
- Hexadecanoic acid <=> Palmitoyl-CoA. ATP + Hexadecanoic acid + CoA <=> AMP + Palmitoyl-CoA + Diphosphate (R01280, EC 6.2.1.3). Catalysed by long-chain-fatty-acid---CoA ligase: DSYM_10440, DSYM_13450, DSYM_26900, DSYM_01850.
- (S)-3-Hydroxybutanoyl-CoA <=> (R)-3-Hydroxybutanoyl-CoA (R03276, EC 5.1.2.3). Catalysed by 3-hydroxyacyl-CoA dehydrogenase / enoyl-CoA hydratase / 3-hydroxybutyryl-CoA epimerase: DSYM_26110, DSYM_01900.
- Glutaryl-CoA => Crotonoyl-CoA. Glutaryl-CoA + FAD <=> FADH2 + Crotonoyl-CoA + CO2 (R02487, EC 1.3.8.6). Catalysed by glutaryl-CoA dehydrogenase: DSYM_16700.
- Primary alcohol <=> Aldehyde. Primary alcohol + NAD+ <=> Aldehyde + NADH + H+ (R00623, EC 1.1.1.1). Catalysed by alcohol dehydrogenase: DSYM_02050, DSYM_05280.
- Aldehyde <=> Fatty acid. Aldehyde + NAD+ + H2O <=> Fatty acid + NADH + H+ (R00631, EC 1.2.1.3). Catalysed by aldehyde dehydrogenase (NAD+): DSYM_13770.

## Modules complete in this genome
- beta-Oxidation, acyl-CoA synthesis (M00086)
- beta-Oxidation (M00087)
